Organism: Virgibacillus profundi. Proteins placed by automatic annotation (unreviewed entries).

Sub-pathway: NH(3) and pyruvate from L-alanine
Step 1 of 1: alanine dehydrogenase (EC 1.4.1.1). Genes: ald (CIL05_02980, A0A2A2IJ39)
  L-alanine + NAD(+) + H2O = pyruvate + NH4(+) + NADH + H(+) [RHEA:18405]

Pathway: L-alanine degradation via dehydrogenase pathway (amino-acid degradation) in Virgibacillus profundi.
